Protein biosynthesis > organelle machinery > mitochondrial ribosome biogenesis > small ribosomal subunit proteome > component mS86
Beta vulgaris subsp. vulgaris, MapMan bin assignment (MapMan store resource 534)

Identifier: 17.6.1.3.35
Parent bin: Protein biosynthesis > organelle machinery > mitochondrial ribosome biogenesis > small ribosomal subunit proteome

Genes assigned to this bin (1):
- bv7_174100_nxfd
